A KEGG organism pathway
Organism: Achromobacter denitrificans (Prokaryotes > Bacteria > Betaproteobacteria > Achromobacter)
Projected from a reference pathway through KEGG orthologs, so not all of it need apply to this organism.

## Reactions
- 3-Oxo-OPC8-CoA => OPC6-CoA. OPC6-CoA + Acetyl-CoA <=> CoA + 3-Oxo-OPC8-CoA (R07891, EC 2.3.1.16). Catalysed by acetyl-CoA acyltransferase: APT56_16320, APT56_17610, APT56_20030, APT56_26300.
- 3-Oxo-OPC6-CoA => OPC4-CoA. OPC4-CoA + Acetyl-CoA <=> CoA + 3-Oxo-OPC6-CoA (R07895, EC 2.3.1.16). Catalysed by acetyl-CoA acyltransferase: APT56_16320, APT56_17610, APT56_20030, APT56_26300.
- 3-Oxo-OPC4-CoA => (+)-7-Isojasmonic acid CoA. (+)-7-Isojasmonic acid CoA + Acetyl-CoA <=> CoA + 3-Oxo-OPC4-CoA (R07899, EC 2.3.1.16). Catalysed by acetyl-CoA acyltransferase: APT56_16320, APT56_17610, APT56_20030, APT56_26300.

Name of this pathway: alpha-Linolenic acid metabolism - Achromobacter denitrificans
KEGG pathway adt00592
Class: Metabolism > Lipid metabolism
